EMBL GEMs Micromonospora rifamycinica DSM 44983: Butanoate metabolism
Organism: Micromonospora rifamycinica DSM 44983
3 reactions and 4 genes.
The model file names no subsystems; reactions are grouped by the subsystem or pathway that their identifiers have in BiGG, VMH, KEGG or MetaCyc, so a group may be only a fragment of its pathway.

1. R R  butanediol dehydrogenase (BTDD_RR), EC 1.1.1.4
   NAD+ + R R 2 3 Butanediol ⇌ H+ + NADH + R Acetoin  (cytosol)
   Genes: WP_067310618.1

2. Acetoin dehydrogenase (ACTDa)
   NADP+ + R Acetoin → H+ + NADPH + Diacetyl  (cytosol)
   Genes: WP_084261279.1

3. HCO3 equilibration reaction (HCO3E), EC 4.2.1.1
   CO2 + H2O ⇌ H+ + Bicarbonate  (cytosol)
   Genes: WP_067311332.1 or WP_067314982.1 (can also be spontaneous)